Amino sugar and nucleotide sugar metabolism - Ancylobacter novellus
KEGG pathway sno00520
Organism: Ancylobacter novellus (Prokaryotes > Bacteria > Alphaproteobacteria > Ancylobacter)
The steps and any description are KEGG's general ones. This genome's genes are matched to them by orthology.
Class: Metabolism > Glycan biosynthesis and metabolism

UDP-MurNAc biosynthesis, Fru-6P => UDP-MurNAc (module M00995, complete in this genome):
1) D-Fructose 6-phosphate => D-Glucosamine 6-phosphate. L-Glutamine + D-Fructose 6-phosphate <=> L-Glutamate + D-Glucosamine 6-phosphate (R00768, EC 2.6.1.16). Catalysed by glutamine---fructose-6-phosphate transaminase (isomerizing): Snov_1802.
2) D-Glucosamine 6-phosphate <=> alpha-D-Glucosamine 1-phosphate. alpha-D-Glucosamine 1-phosphate <=> D-Glucosamine 6-phosphate (R02060, EC 5.4.2.10). Catalysed by phosphoglucosamine mutase: Snov_3034.
3) alpha-D-Glucosamine 1-phosphate => N-Acetyl-alpha-D-glucosamine 1-phosphate. Acetyl-CoA + alpha-D-Glucosamine 1-phosphate <=> CoA + N-Acetyl-alpha-D-glucosamine 1-phosphate (R05332, EC 2.3.1.157). Catalysed by bifunctional UDP-N-acetylglucosamine pyrophosphorylase / glucosamine-1-phosphate N-acetyltransferase: Snov_1803.
4) N-Acetyl-alpha-D-glucosamine 1-phosphate => UDP-N-acetyl-alpha-D-glucosamine. UTP + N-Acetyl-alpha-D-glucosamine 1-phosphate <=> Diphosphate + UDP-N-acetyl-alpha-D-glucosamine (R00416, EC 2.7.7.23). Catalysed by bifunctional UDP-N-acetylglucosamine pyrophosphorylase / glucosamine-1-phosphate N-acetyltransferase: Snov_1803.
5) UDP-N-acetyl-alpha-D-glucosamine => UDP-N-acetyl-3-(1-carboxyvinyl)-D-glucosamine. Phosphoenolpyruvate + UDP-N-acetyl-alpha-D-glucosamine <=> UDP-N-acetyl-3-(1-carboxyvinyl)-D-glucosamine + Orthophosphate (R00660, EC 2.5.1.7). Catalysed by UDP-N-acetylglucosamine 1-carboxyvinyltransferase: Snov_0131.
6) UDP-N-acetyl-3-(1-carboxyvinyl)-D-glucosamine => UDP-N-acetylmuramate. UDP-N-acetylmuramate + NAD+ <=> UDP-N-acetyl-3-(1-carboxyvinyl)-D-glucosamine + NADH + H+ (R03191, EC 1.3.1.98). Catalysed by UDP-N-acetylmuramate dehydrogenase: Snov_3141. Alternatively: UDP-N-acetylmuramate + NADP+ <=> UDP-N-acetyl-3-(1-carboxyvinyl)-D-glucosamine + NADPH + H+ (R03192, EC 1.3.1.98). Catalysed by UDP-N-acetylmuramate dehydrogenase: Snov_3141.

UDP-Glc biosynthesis, Glc => UDP-Glc (module M00549, complete in this genome):
1) alpha-D-Glucose => alpha-D-Glucose 6-phosphate. ATP + alpha-D-Glucose <=> ADP + alpha-D-Glucose 6-phosphate (R01786, EC 2.7.1.2). Catalysed by glucokinase: Snov_2818. Alternatively: Polyphosphate + alpha-D-Glucose <=> Polyphosphate + alpha-D-Glucose 6-phosphate (R02189, EC 2.7.1.63). Catalysed by polyphosphate glucokinase: Snov_3674.
2) alpha-D-Glucose 6-phosphate <=> D-Glucose 1-phosphate. D-Glucose 1-phosphate <=> alpha-D-Glucose 6-phosphate (R00959, EC 5.4.2.2). Catalysed by phosphoglucomutase: Snov_2250.
3) D-Glucose 1-phosphate <=> UDP-glucose. UTP + D-Glucose 1-phosphate <=> Diphosphate + UDP-glucose (R00289, EC 2.7.7.9). Catalysed by UTP--glucose-1-phosphate uridylyltransferase: Snov_2717.

UDP-Xyl/L-Ara biosynthesis, UDP-Glc => UDP-Xyl => UDP-L-Ala (module M00997, complete in this genome):
1) UDP-glucose => UDP-glucuronate. UDP-glucose + H2O + 2 NAD+ <=> UDP-glucuronate + 2 NADH + 2 H+ (R00286, EC 1.1.1.22). Catalysed by UDPglucose 6-dehydrogenase: Snov_0558, Snov_3337.
2) UDP-glucuronate => UDP-D-xylose. UDP-glucuronate <=> UDP-D-xylose + CO2 (R01384, EC 4.1.1.35). Catalysed by UDP-glucuronate decarboxylase: Snov_0561.
3) UDP-D-xylose <=> UDP-L-arabinose. UDP-L-arabinose <=> UDP-D-xylose (R01473, EC 5.1.3.5). Catalysed by UDP-arabinose 4-epimerase: Snov_0560.

GDP-D-Rha4N biosynthesis, Fru-6P => GDP-D-Rha4N (module M01006, complete in this genome):
1) D-Fructose 6-phosphate <=> D-Mannose 6-phosphate. D-Mannose 6-phosphate <=> D-Fructose 6-phosphate (R00772, EC 5.3.1.8). Catalysed by mannose-1-phosphate guanylyltransferase / mannose-6-phosphate isomerase: Snov_1764, Snov_3773.
2) D-Mannose 6-phosphate <=> D-Mannose 1-phosphate (R01818, EC 5.4.2.8). Catalysed by phosphomannomutase: Snov_3772.
3) D-Mannose 1-phosphate <=> GDP-mannose. GTP + D-Mannose 1-phosphate <=> Diphosphate + GDP-mannose (R00885, EC 2.7.7.13). Catalysed by mannose-1-phosphate guanylyltransferase / mannose-6-phosphate isomerase: Snov_1764, Snov_3773.
4) GDP-mannose => GDP-4-dehydro-6-deoxy-D-mannose. GDP-mannose <=> GDP-4-dehydro-6-deoxy-D-mannose + H2O (R00888, EC 4.2.1.47). Catalysed by GDPmannose 4,6-dehydratase: Snov_3771.
5) GDP-4-dehydro-6-deoxy-D-mannose => GDP-4-amino-4,6-dideoxy-alpha-D-mannose. GDP-4-amino-4,6-dideoxy-alpha-D-mannose + 2-Oxoglutarate <=> GDP-4-dehydro-6-deoxy-D-mannose + L-Glutamate (R10460, EC 2.6.1.102). Catalysed by perosamine synthetase: Snov_1137.

UDP-MurNAc biosynthesis, anhMurNAc => UDP-MurNAc (module M00996, partly present):
1) 1,6-Anhydro-N-acetyl-beta-muramate => N-Acetylmuramic acid 6-phosphate. ATP + 1,6-Anhydro-N-acetyl-beta-muramate + H2O <=> ADP + N-Acetylmuramic acid 6-phosphate (R12755, EC 2.7.1.170). Catalysed by anhydro-N-acetylmuramic acid kinase: Snov_1340.
2) N-Acetylmuramic acid 6-phosphate => N-Acetylmuramate. Reaction R11785. No gene is listed for this step.
3) N-Acetylmuramate => N-Acetylmuramic acid alpha-1-phosphate. N-Acetylmuramate + ATP <=> N-Acetylmuramic acid alpha-1-phosphate + ADP (R11024, EC 2.7.1.221). Catalysed by N-acetylmuramate 1-kinase: Snov_0301.
4) N-Acetylmuramic acid alpha-1-phosphate => UDP-N-acetylmuramate. N-Acetylmuramic acid alpha-1-phosphate + UTP <=> UDP-N-acetylmuramate + Diphosphate (R11025, EC 2.7.7.99). Catalysed by N-acetyl-alpha-D-muramate 1-phosphate uridylyltransferase: Snov_0302.

Further reactions:
  UDP-glucuronate <=> UDP-D-galacturonate (R01385, EC 5.1.3.6). Catalysed by UDP-glucuronate 4-epimerase: Snov_3206.
  D-Glucosamine 6-phosphate => D-Fructose 6-phosphate. D-Glucosamine 6-phosphate + H2O <=> D-Fructose 6-phosphate + Ammonia (R00765, EC 3.5.99.6). Catalysed by glucosamine-6-phosphate deaminase: Snov_4298.
  N-Acetyl-D-glucosamine => N-Acetyl-alpha-D-glucosamine 1-phosphate. N-Acetyl-D-glucosamine + ATP <=> N-Acetyl-alpha-D-glucosamine 1-phosphate + ADP (R08968, EC 2.7.1.162, 2.7.1.-). Catalysed by N-acetylmuramate 1-kinase: Snov_0301.
  Chitobiose => N-Acetyl-D-glucosamine. Chitobiose + H2O <=> 2 N-Acetyl-D-glucosamine (R00022, EC 3.2.1.52). Catalysed by beta-N-acetylhexosaminidase: Snov_1888.
  alpha-D-Glucose 6-phosphate <=> beta-D-Fructose 6-phosphate (R02740, EC 5.3.1.9). Catalysed by glucose-6-phosphate isomerase: Snov_2251.
  alpha-D-Glucose 6-phosphate <=> D-Fructose 6-phosphate (R13199, EC 5.3.1.9). Catalysed by glucose-6-phosphate isomerase: Snov_2251.
  D-Glucose 1-phosphate <=> ADP-glucose. ATP + D-Glucose 1-phosphate <=> Diphosphate + ADP-glucose (R00948, EC 2.7.7.27). Catalysed by glucose-1-phosphate adenylyltransferase: Snov_2558.
  D-Glucose 1-phosphate => dTDP-glucose. dTTP + D-Glucose 1-phosphate <=> Diphosphate + dTDP-glucose (R02328, EC 2.7.7.24). Catalysed by glucose-1-phosphate thymidylyltransferase: Snov_0086.
  D-Mannose => D-Mannose 6-phosphate. Protein N(pi)-phospho-L-histidine + D-Mannose <=> Protein histidine + D-Mannose 6-phosphate (R02630, EC 2.7.1.191). Catalysed by mannose PTS system EIIA component: Snov_4386.
  D-Fructose => D-Fructose 6-phosphate. ATP + D-Fructose <=> ADP + D-Fructose 6-phosphate (R00760, EC 2.7.1.4). Catalysed by fructokinase: Snov_0840.

Modules complete in this genome:
  UDP-Glc biosynthesis, Glc => UDP-Glc (M00549)
  UDP-GlcNAc biosynthesis, prokaryotes, Fru-6P => UDP-GlcNAc (M00909)
  UDP-MurNAc biosynthesis, Fru-6P => UDP-MurNAc (M00995)
  UDP-Xyl/L-Ara biosynthesis, UDP-Glc => UDP-Xyl => UDP-L-Ala (M00997)
  UDP-GlcA/GalA biosynthesis, UDP-Glc => UDP-GlcA => UDP-GalA (M00999)
  GDP-D-Rha4N biosynthesis, Fru-6P => GDP-D-Rha4N (M01006)
  GDP-Man biosynthesis, Fru-6P => GDP-Man (M01000)
